Transport, Outer Membrane Porin in Brevibacterium linens SMQ 1335
Subsystem of EMBL GEMs Brevibacterium linens SMQ 1335, a genome-scale metabolic model of Brevibacterium linens SMQ 1335. It holds 43 reactions.
The model file names no subsystems; reactions are grouped by the subsystem or pathway that their identifiers have in BiGG, VMH, KEGG or MetaCyc, so a group may be only a fragment of its pathway.

1. 23cAMP transport via diffusion (extracellular to periplasm) (23CAMPtex)
   2',3'-Cyclic AMP [extracellular space] ⇌ 2',3'-Cyclic AMP [periplasm]

2. 23cCMP transport via diffusion (extracellular to periplasm) (23CCMPtex)
   2',3'-Cyclic CMP [extracellular space] ⇌ 2',3'-Cyclic CMP [periplasm]

3. 23cGMP transport via diffusion (extracellular to periplasm) (23CGMPtex)
   2',3'-Cyclic GMP [extracellular space] ⇌ 2',3'-Cyclic GMP [periplasm]

4. 23cUMP transport via diffusion (extracellular to periplasm) (23CUMPtex)
   2',3'-Cyclic UMP [extracellular space] ⇌ 2',3'-Cyclic UMP [periplasm]

5. 3 hydroxyphenylacetic acid transport via diffusion extracellular to periplasm (3hoxpactex)
   3 Hydroxyphenylacetic acid [extracellular space] ⇌ 3 Hydroxyphenylacetic acid [periplasm]

6. LalaDgluMdap (tripeptide) transport via diffusion (extracellular to periplasm) (3PEPTtex)
   L-alanine-D-glutamate-meso-2,6-diaminoheptanedioate [extracellular space] ⇌ L-alanine-D-glutamate-meso-2,6-diaminoheptanedioate [periplasm]

7. 5-Dehydro-D-gluconate transport via diffusion (extracellular to periplasm) (5DGLCNtex)
   5-Dehydro-D-gluconate [extracellular space] ⇌ 5-Dehydro-D-gluconate [periplasm]

8. Acetoacetate transport via diffusion (extracellular to periplasm) (ACACtex)
   Acetoacetate [extracellular space] ⇌ Acetoacetate [periplasm]

9. Adenine transport via diffusion (extracellular to periplasm) (ADEtex)
   Adenine [extracellular space] ⇌ Adenine [periplasm]

10. Agmatine transport via diffusion (extracellular to periplasm) (AGMtex)
   Agmatine [extracellular space] ⇌ Agmatine [periplasm]

11. Alpha-ketoglutarate transport via diffusion (extracellular to periplasm) (AKGtex)
   2-Oxoglutarate [extracellular space] ⇌ 2-Oxoglutarate [periplasm]

12. Allantoin transport via diffusion (extracellular to periplasm) (ALLTNtex)
   Allantoin [extracellular space] ⇌ Allantoin [periplasm]

13. GlcNAc-anhMurNAc transport via diffusion (extracellular to periplasm) (ANHGMtex)
   N-Acetyl-D-glucosamine(anhydrous)N-Acetylmuramic acid [extracellular space] ⇌ N-Acetyl-D-glucosamine(anhydrous)N-Acetylmuramic acid [periplasm]

14. Arsenite transport via diffusion (extracellular to periplasm) (ASO3tex)
   Arsenite [extracellular space] ⇌ Arsenite [periplasm]

15. L-aspartate transport via diffusion (extracellular to periplasm) (ASPtex)
   L-Aspartate [extracellular space] ⇌ L-Aspartate [periplasm]

16. Cadmium (Cd+2) transport via diffusion (extracellular to periplasm) (CD2tex)
   Cadmium [extracellular space] ⇌ Cadmium [periplasm]

17. L-Cysteinylglycine transport via diffusion (extracellular to periplasm) (CGLYtex)
   Cys-Gly [extracellular space] ⇌ Cys-Gly [periplasm]

18. Choline transport via diffusion (extracellular to periplasm) (CHLtex)
   Choline [extracellular space] ⇌ Choline [periplasm]

19. Citrate transport via diffusion (extracellular to periplasm) (CITtex)
   Citrate [extracellular space] ⇌ Citrate [periplasm]

20. Cobalt (Co+2) transport via diffusion (extracellular to periplasm) (COBALT2tex)
   Co2+ [extracellular space] ⇌ Co2+ [periplasm]

21. L-cysteine transport via diffusion (extracellular to periplasm) (CYStex)
   L-Cysteine [extracellular space] ⇌ L-Cysteine [periplasm]

22. Decanoate transport via diffusion (extracellular to periplasm) (DCAtex)
   Decanoate (n-C10:0) [extracellular space] ⇌ Decanoate (n-C10:0) [periplasm]

23. D-lactate transport via diffusion (extracellular to periplasm) (D_LACtex)
   D-Lactate [extracellular space] ⇌ D-Lactate [periplasm]

24. D-fructose transport via diffusion (extracellular to periplasm) (FRUtex)
   D-Fructose [extracellular space] ⇌ D-Fructose [periplasm]

25. Glycero-3-phosphoethanolamine transport via diffusion (extracellular to periplasm) (G3PEtex)
   Sn-Glycero-3-phosphoethanolamine [extracellular space] ⇌ Sn-Glycero-3-phosphoethanolamine [periplasm]

26. Glucose transport via diffusion (extracellular to periplasm) (GLCtex)
   D-Glucose [extracellular space] ⇌ D-Glucose [periplasm]

27. Glycine betaine transport via diffusion (extracellular to periplasm) (GLYBtex)
   Glycine betaine [extracellular space] ⇌ Glycine betaine [periplasm]

28. Guanosine transport via diffusion (extracellular to periplasm) (GSNtex)
   Guanosine [extracellular space] ⇌ Guanosine [periplasm]

29. Glutathione transport via diffusion (extracellular to periplasm) (GTHRDtex)
   Reduced glutathione [extracellular space] ⇌ Reduced glutathione [periplasm]

30. H2O transport via diffusion (extracellular to periplasm) (H2Otex)
   H2O [extracellular space] ⇌ H2O [periplasm]
   Genes: none (spontaneous)

31. 3-(3-hydroxyphenyl)propionate transport via diffusion (extracellular to periplasm) (HPPPNtex)
   3-(3-hydroxy-phenyl)propionate [extracellular space] ⇌ 3-(3-hydroxy-phenyl)propionate [periplasm]

32. Citrate transport via diffusion extracellular to periplasm (ICITtex)
   Isocitrate [extracellular space] ⇌ Isocitrate [periplasm]

33. L-idonate transport via diffusion (extracellular to periplasm) (IDONtex)
   L-Idonate [extracellular space] ⇌ L-Idonate [periplasm]

34. Inositol transport via diffusion (extracellular to periplasm) (INSTtex)
   Myo-Inositol [extracellular space] ⇌ Myo-Inositol [periplasm]

35. L-lactate transport via diffusion (extracellular to periplasm) (L_LACtex)
   L-Lactate [extracellular space] ⇌ L-Lactate [periplasm]

36. Ammonia transport via diffusion (extracellular to periplasm) (NH4tex)
   Ammonium [extracellular space] ⇌ Ammonium [periplasm]
   Genes: none (spontaneous)

37. Octanoate transport via diffusion (extracellular to periplasm) (OCTAtex)
   Octanoate (n-C8:0) [extracellular space] ⇌ Octanoate (n-C8:0) [periplasm]

38. L-Prolinylglycine transport via diffusion (extracellular to periplasm) (PROGLYtex)
   L-Prolinylglycine [extracellular space] ⇌ L-Prolinylglycine [periplasm]

39. Putrescine transport via diffusion (extracellular to periplasm) (PTRCtex)
   Putrescine [extracellular space] ⇌ Putrescine [periplasm]

40. Shikimate transport via diffusion (extracellular to periplasm) (SKMtex)
   Shikimate [extracellular space] ⇌ Shikimate [periplasm]

41. D-tartrate transport via diffusion (extracellular to periplasm) (TARTRDtex)
   D-tartrate [extracellular space] ⇌ D-tartrate [periplasm]

42. UMP transport via diffusion (extracellular to periplasm) (UMPtex)
   UMP [extracellular space] ⇌ UMP [periplasm]

43. Uracil transport via diffusion (extracellular to periplasm) (URAtex)
   Uracil [extracellular space] ⇌ Uracil [periplasm]